glycine biosynthesis II in Pelvetia canaliculata
Subsystem of phaeogem Pelvetia canaliculata, a genome-scale metabolic model of Pelvetia canaliculata. It holds 3 reactions and 14 genes.

- H+ + glycine + a [glycine-cleavage complex H protein] N6-[(R)-lipoyl]-L-lysine ⇌ a [glycine-cleavage complex H protein] N6-aminomethyldihydrolipoyl-L-lysine + CO2 in the cytosol. glycine dehydrogenase (decarboxylating), encoded by (P_canaliculata_contig1700_8537_1) or (P_canaliculata_contig1700_8536_1) or (P_canaliculata_contig14754_5999_1) or (P_canaliculata_contig27945_12877_1) or (P_canaliculata_contig1700_8535_1) or (P_canaliculata_contig1944_9754_1) or (P_canaliculata_contig1700_8538_1) or (P_canaliculata_contig4140_16064_1).
- a [glycine-cleavage complex H protein] N6-aminomethyldihydrolipoyl-L-lysine + a tetrahydrofolate ⇌ a [glycine-cleavage complex H protein] N6-dihydrolipoyl-L-lysine + a 5,10-methylenetetrahydrofolate + ammonium in the cytosol. S-aminomethyldihydrolipoylprotein:(6S)-tetrahydrofolate aminomethyltransferase (ammonia-forming), encoded by (P_canaliculata_contig2366_11427_1) or (P_canaliculata_contig14284_5495_1) or (P_canaliculata_contig14284_5495_1 and P_canaliculata_contig1471_5947_1) or (P_canaliculata_contig6_19223_1) or (P_canaliculata_contig1471_5947_1) or (P_canaliculata_contig34_14497_1).
- a [glycine-cleavage complex H protein] N6-dihydrolipoyl-L-lysine + NAD+ ⇌ a [glycine-cleavage complex H protein] N6-[(R)-lipoyl]-L-lysine + NADH + H+ in the cytosol. RXN-8629, encoded by (P_canaliculata_contig14754_5999_1 and P_canaliculata_contig4140_16064_1) or (P_canaliculata_contig1421_5405_1) or (P_canaliculata_contig14754_5999_1) or (P_canaliculata_contig4140_16064_1).

Genes: P_canaliculata_contig1700_8537_1, P_canaliculata_contig1700_8536_1, P_canaliculata_contig14754_5999_1, P_canaliculata_contig27945_12877_1, P_canaliculata_contig1700_8535_1, P_canaliculata_contig1944_9754_1, P_canaliculata_contig1700_8538_1, P_canaliculata_contig4140_16064_1, P_canaliculata_contig2366_11427_1, P_canaliculata_contig14284_5495_1, P_canaliculata_contig1471_5947_1, P_canaliculata_contig6_19223_1, P_canaliculata_contig34_14497_1, P_canaliculata_contig1421_5405_1